# Mycolic acid biosynthesis - Hydrogenobacter thermophilus
KEGG pathway hth00074
Organism: Hydrogenobacter thermophilus (Prokaryotes > Bacteria > Aquificota > Hydrogenobacter)
Genes are placed on KEGG's reference pathway by orthology. The organism may not use every step.
Class: Metabolism > Lipid metabolism

Mycolic acids are alpha-alkyl, beta-hydroxy long-chain fatty acids, which are essential components of the cell walls of mycobacteria and related bacteria such as Nocardia and Rhodococcus. The structures of mycolic acids are composed of a meromycolic chain and an alpha-branch. Functional groups and carbon chain lengths vary depending on the genus, species and strain levels of bacteria. Corynebacteria also synthesize mycolic acids, called corynomycolic acids, which are shorter and less modified than mycobacterial mycolic acids. In mycobacteria, the biosynthetic pathway starts with de novo synthesis and elongation of fatty acids by FAS I and FAS II, respectively. FAS II products undergo further elongation, desaturation and modification to produce meromycolic acids, while carboxylation of very-long-chain acyl-CoA further elongated by FAS I yields carboxyacyl-CoA (alpha-branch). Mycolic beta-ketoester formed by condensation of the activated meromycolic chain and the carboxylated acyl chain, upon reduction, leads to the mature mycolate, TMM (trehalose monomycolate). Mycolyltransferase (Ag85) then catalyzes the transfer of a mycolate from TMM to the cell wall arabinogalactan and to other TMMs to form mAGP and TDM (trehalose dimycolate), respectively.

Reactions
Malonyl-CoA + Acyl-carrier protein => Malonyl-[acyl-carrier protein]. Malonyl-CoA + Acyl-carrier protein <=> CoA + Malonyl-[acyl-carrier protein] (R01626, EC 2.3.1.39). Catalysed by [acyl-carrier-protein] S-malonyltransferase: fabD (HTH_0474).
Apo-[acyl-carrier protein] => Acyl-carrier protein. CoA + Apo-[acyl-carrier protein] <=> Adenosine 3',5'-bisphosphate + Acyl-carrier protein (R01625, EC 2.7.8.7). Catalysed by holo-[acyl-carrier protein] synthase: HTH_0055.

Other genes on the map
HTH_0245: acyl carrier protein [K02078]
